Endometrial cancer - Camelus dromedarius (Arabian camel)
KEGG pathway cdk05213
Organism: Camelus dromedarius (Arabian camel) (Eukaryotes > Animals > Mammals > Artiodactyla)
Derived from the reference map by orthology, which does not show that the pathway is active here.
Class: Human Diseases > Cancer: specific types

[Interactions and regulation (reference wiring, genes placed by orthology)]
* PTEN has lost its interaction with Phosphatidylinositol-3,4,5-trisphosphate.
* EGF activates EGFR.
* EGFR activates PIK3CA group (PIK3CA, PIK3CB, PIK3CD, PIK3R1, PIK3R3, PIK3R2) and GRB2.
* GRB2 activates SOS2/SOS1.
* SOS2/SOS1 activates HRAS/KRAS/NRAS.
* HRAS/KRAS/NRAS activates BRAF/RAF1/ARAF.
* BRAF/RAF1/ARAF activates MAP2K1/MAP2K2 by phosphorylation.
* MAP2K1/MAP2K2 activates MAPK1/MAPK3 by phosphorylation.
* MAPK1/MAPK3 activates ELK1 by phosphorylation.
* PIK3CA group is linked to PDPK1 and ILK via Phosphatidylinositol-3,4,5-trisphosphate.
* ILK activates AKT2/AKT3/AKT1 by phosphorylation.
* AKT2/AKT3/AKT1 inhibits CASP9, BAD and FOXO3 by phosphorylation.
* PDPK1 activates AKT2/AKT3/AKT1 by phosphorylation.
* KRAS activates BRAF/RAF1/ARAF.
* The complex of AXIN1/AXIN2 + GSK3B + APC/APC2 has lost its interaction with CTNNB1.
* CTNNB1 activates TCF7 group (TCF7, TCF7L1, TCF7L2, LEF1).
* TCF7 group induces expression of MYC and CCND1.
* TP53 has lost its interaction with CDKN1A, GADD45G/GADD45A/GADD45B, BAX, BAK1, DDB2 and POLK.

[Genes]
* PIK3CA (105085928): phosphatidylinositol 4,5-bisphosphate 3-kinase catalytic subunit alpha isoform [K00922; EC 2.7.1.153]
* PIK3CB (105086305): phosphatidylinositol 4,5-bisphosphate 3-kinase catalytic subunit beta isoform [K00922; EC 2.7.1.153]
* PIK3CD (105107003): phosphatidylinositol 4,5-bisphosphate 3-kinase catalytic subunit delta isoform [K00922; EC 2.7.1.153]
* PTEN (105088956): phosphatidylinositol 3,4,5-trisphosphate 3-phosphatase and dual-specificity protein phosphatase PTEN [K01110; EC 3.1.3.16, 3.1.3.48, 3.1.3.67]
* APC (105095381): adenomatous polyposis coli protein isoform X4 [K02085]
* APC2 (105104128): LOW QUALITY PROTEIN: adenomatous polyposis coli protein 2 [K02085]
* CTNNB1 (105084622): catenin beta-1 [K02105]
* AXIN1 (105098424): axin-1 isoform X1 [K02157]
* BAD (105101547): bcl2-associated agonist of cell death isoform X1 [K02158]
* BAX (105102890): apoptosis regulator BAX [K02159]
* TCF7 (105090254): LOW QUALITY PROTEIN: transcription factor 7 [K02620]
* PIK3R1 (105084758): phosphatidylinositol 3-kinase regulatory subunit alpha isoform X1 [K02649]
* PIK3R3 (105092913): phosphatidylinositol 3-kinase regulatory subunit gamma isoform X2 [K02649]
* PIK3R2 (105101867): phosphatidylinositol 3-kinase regulatory subunit beta isoform X1 [K02649]
* HRAS (105105427): GTPase HRas isoform X1 [K02833]
* GSK3B (105090321): glycogen synthase kinase-3 beta isoform X1 [K03083; EC 2.7.11.26]
* SOS2 (105091467): LOW QUALITY PROTEIN: son of sevenless homolog 2 [K03099]
* SOS1 (105103654): son of sevenless homolog 1 isoform X1 [K03099]
* POLK (105084801): DNA polymerase kappa isoform X1 [K03511; EC 2.7.7.7]
* EGF (105089905): pro-epidermal growth factor isoform X1 [K04357]
* EGFR (105105749): LOW QUALITY PROTEIN: epidermal growth factor receptor [K04361; EC 2.7.10.1]
* GRB2 (105104642): growth factor receptor-bound protein 2 [K04364]
* BRAF (105091663): serine/threonine-protein kinase B-raf isoform X1 [K04365; EC 2.7.11.1]
* RAF1 (105093099): RAF proto-oncogene serine/threonine-protein kinase isoform X1 [K04366; EC 2.7.11.1]
* MAP2K1 (105093267): dual specificity mitogen-activated protein kinase kinase 1 [K04368; EC 2.7.12.2]
* MAP2K2 (105105302): dual specificity mitogen-activated protein kinase kinase 2 isoform X1 [K04369; EC 2.7.12.2]
* MAPK1 (105095214): mitogen-activated protein kinase 1 [K04371; EC 2.7.11.24]
* MAPK3 (105102769): mitogen-activated protein kinase 3 [K04371; EC 2.7.11.24]
* ELK1 (105102861): ETS domain-containing protein Elk-1 [K04375]
* MYC (105096445): myc proto-oncogene protein [K04377]
* AXIN2 (105085712): axin-2 isoform X1 [K04385]
* CASP9 (105107056): LOW QUALITY PROTEIN: caspase-9 [K04399; EC 3.4.22.62]
* GADD45G (105086406): growth arrest and DNA damage-inducible protein GADD45 gamma [K04402]
* GADD45A (105096626): growth arrest and DNA damage-inducible protein GADD45 alpha isoform X1 [K04402]
* GADD45B (105103609): growth arrest and DNA damage-inducible protein GADD45 beta [K04402]
* TP53 (105103011): cellular tumor antigen p53 [K04451]
* AKT2 (105093393): RAC-beta serine/threonine-protein kinase isoform X1 [K04456; EC 2.7.11.1]
* AKT3 (105099264): RAC-gamma serine/threonine-protein kinase isoform X3 [K04456; EC 2.7.11.1]
* AKT1 (105104845): RAC-alpha serine/threonine-protein kinase isoform X1 [K04456; EC 2.7.11.1]
* TCF7L1 (105104146): transcription factor 7-like 1 [K04490]
* TCF7L2 (105091689): transcription factor 7-like 2 isoform X1 [K04491]
* LEF1 (105105289): lymphoid enhancer-binding factor 1 isoform X1 [K04492]
* CCND1 (105104393): LOW QUALITY PROTEIN: G1/S-specific cyclin-D1 [K04503]
* ERBB2 (105099069): receptor tyrosine-protein kinase erbB-2 [K05083; EC 2.7.10.1]
* CDH1 (105088409): cadherin-1 isoform X2 [K05689]
* CTNNA1 (105090749): catenin alpha-1 [K05691]
* CTNNA3 (105093871): catenin alpha-3 isoform X1 [K05691]
* CTNNA2 (105102327): LOW QUALITY PROTEIN: catenin alpha-2 [K05691]
* ILK (105097907): integrin-linked protein kinase isoform X1 [K06272; EC 2.7.11.1]
* PDPK1 (105099701): 3-phosphoinositide-dependent protein kinase 1 isoform X2 [K06276; EC 2.7.11.1]
* CDKN1A (105101330): cyclin-dependent kinase inhibitor 1 isoform X2 [K06625]
* KRAS (105100066): GTPase KRas isoform X1 [K07827]
* NRAS (105089630): GTPase NRas [K07828]
* MLH1 (105090699): DNA mismatch repair protein Mlh1 isoform X2 [K08734]
* ARAF (105102848): serine/threonine-protein kinase A-Raf isoform X1 [K08845; EC 2.7.11.1]
* FOXO3 (105097118): forkhead box protein O3 [K09408]
* DDB2 (105106872): DNA damage-binding protein 2 isoform X1 [K10140]
* BAK1 (105101376): bcl-2 homologous antagonist/killer isoform X1 [K14021]
